# RNA processing > RNA 3'-end processing > mRNA polyadenylation > Cleavage and Polyadenylation Specificity Factor (CPSF) complex > component Fip1

Organism: Acer truncatum
Source: MapMan bin assignment (PLAZA 5.0)

Genes assigned to this bin (1):
- Atru.chr7.134

Identifier: 16.3.1.2.6
Parent bin: RNA processing > RNA 3'-end processing > mRNA polyadenylation > Cleavage and Polyadenylation Specificity Factor (CPSF) complex
